External stimuli response > light > red/far red light > substrate adaptor of  phytochrome signalling SCF ubiquitin ligase (EID1)
Saccharum spontaneum, MapMan bin assignment (PLAZA 5.0)

Identifier: 26.1.1.4
Parent bin: External stimuli response > light > red/far red light

Genes assigned to this bin (2):
- Sspon.07G0024480-1B
- Sspon.07G0024480-2D
